Nicotinate and nicotinamide metabolism - Butyricimonas faecihominis
KEGG pathway bfh00760
Organism: Butyricimonas faecihominis (Prokaryotes > Bacteria > Bacteroidota > Butyricimonas)
The steps and any description are KEGG's general ones. This genome's genes are matched to them by orthology.
Class: Metabolism > Metabolism of cofactors and vitamins

NAD biosynthesis, aspartate => quinolinate => NAD (module M00115, complete in this genome)
(1) L-Aspartate => Iminoaspartate. L-Aspartate + Oxygen <=> Iminoaspartate + Hydrogen peroxide (R00481, EC 1.4.3.16). Catalysed by L-aspartate oxidase: nadB (F1611_07860).
(2) Iminoaspartate => Quinolinate. Quinolinate + 2 H2O + Orthophosphate <=> Iminoaspartate + Glycerone phosphate (R04292, EC 2.5.1.72). Catalysed by quinolinate synthase: nadA (F1611_07870).
(3) Quinolinate => Nicotinate D-ribonucleotide. Nicotinate D-ribonucleotide + Diphosphate + CO2 <=> Quinolinate + 5-Phospho-alpha-D-ribose 1-diphosphate (R03348, EC 2.4.2.19). Catalysed by nicotinate-nucleotide pyrophosphorylase (carboxylating): nadC (F1611_07865).
(4) Nicotinate D-ribonucleotide <=> Deamino-NAD+. ATP + Nicotinate D-ribonucleotide <=> Diphosphate + Deamino-NAD+ (R03005, EC 2.7.7.18). Catalysed by nicotinate-nucleotide adenylyltransferase: F1611_15175.
(5) Deamino-NAD+ => NAD+. ATP + Deamino-NAD+ + L-Glutamine + H2O <=> AMP + Diphosphate + NAD+ + L-Glutamate (R00257, EC 6.3.5.1). Catalysed by NAD+ synthase (glutamine-hydrolysing): F1611_01145.

Further reactions
* Nicotinate D-ribonucleotide <=> Nicotinate. Nicotinate D-ribonucleotide + Diphosphate + ADP + Orthophosphate <=> Nicotinate + 5-Phospho-alpha-D-ribose 1-diphosphate + ATP + H2O + H+ (R01724, EC 6.3.4.21). Catalysed by nicotinate phosphoribosyltransferase: pncB (F1611_08525).
* Nicotinate D-ribonucleoside <=> Nicotinate. Nicotinate D-ribonucleoside + Orthophosphate <=> Nicotinate + alpha-D-Ribose 1-phosphate + H+ (R02295, EC 2.4.2.1). Catalysed by purine-nucleoside phosphorylase: F1611_12340.
* Deamino-NAD+ => Nicotinate D-ribonucleotide. Deamino-NAD+ + H2O <=> AMP + Nicotinate D-ribonucleotide (R03004, EC 3.6.1.22). Catalysed by NAD+ diphosphatase: nudC (F1611_04570).
* NAD+ => Nicotinamide D-ribonucleotide. NAD+ + H2O <=> AMP + Nicotinamide D-ribonucleotide (R00103, EC 3.6.1.22). Catalysed by NAD+ diphosphatase: nudC.
* Nicotinamide D-ribonucleotide <=> NAD+. ATP + Nicotinamide D-ribonucleotide <=> Diphosphate + NAD+ (R00137, EC 2.7.7.18). Catalysed by nicotinate-nucleotide adenylyltransferase: F1611_15175.
* NAD+ => NADP+. ATP + NAD+ <=> ADP + NADP+ (R00104, EC 2.7.1.23). Catalysed by NAD+ kinase: F1611_10765.
* NAD+ => Nicotinamide. NAD+ + Histone N6-acetyl-L-lysine + H2O <=> Nicotinamide + Histone-L-lysine + O-Acetyl-ADP-ribose + H+ (R10633, EC 2.3.1.286). Catalysed by NAD-dependent protein deacetylase/lipoamidase: F1611_09310.
* NAD+ => Nicotinamide. NAD+ + Protein N6-acetyl-L-lysine + H2O <=> Nicotinamide + Protein lysine + O-Acetyl-ADP-ribose + H+ (R10634, EC 2.3.1.286). Catalysed by NAD-dependent protein deacetylase/lipoamidase: F1611_09310.
* Nicotinamide-beta-riboside <=> Nicotinamide. Nicotinamide-beta-riboside + Orthophosphate <=> Nicotinamide + alpha-D-Ribose 1-phosphate (R02294, EC 2.4.2.1). Catalysed by purine-nucleoside phosphorylase: F1611_12340.

Modules complete in this genome
* NAD biosynthesis, aspartate => quinolinate => NAD (M00115)
